MapMan bin: Redox homeostasis > thiol-based redox regulation > thioredoxin activities > nucleoredoxin
Species: Olea europaea
Database: MapMan bin assignment (PLAZA 5.0)
Identifier: 10.4.3.8
Parent bin: Redox homeostasis > thiol-based redox regulation > thioredoxin activities

Genes assigned to this bin (2):
- Oeu003456.1
- Oeu003457.1
